One subsystem of Penicillium chrysogenum genome-scale model (ModelSEED/ModelSEEDDatabase), a genome-scale metabolic model of Penicillium chrysogenum: 10 reactions.

reaction | equation | compartment | EC | gene rule | PMID
6-carboxyhyxanoate:CoA ligase (AMP-forming) | ATP + coenzyme A + pimelate => AMP + diphosphate + pimeloyl-CoA | cytosol | 6.2.1.14 | - | -
6-carboxyhexanoyl-CoA:L-alanine C-carboxyhexanoyltransferase (decarboxylating) | L-alanine + pimeloyl-CoA => 8-amino-7-oxononanoate + CO2 + coenzyme A | cytosol | 2.3.1.47 | - | -
S-adenosyl-L-methionine:8-amino-7-oxononanoate aminotransferase | 8-amino-7-oxononanoate + S-adenosyl-L-methionine => 7,8-diaminononanoate + S-adenosyl-4-methylthio-2-oxobutanoate | cytosol | 2.6.1.62 | - | -
7,8-diaminononanoate:carbon-dioxide cyclo-ligase | 7,8-diaminononanoate + ATP + CO2 => ADP + dethiobiotin + phosphate | cytosol | 6.3.3.3 | - | -
biotin synthase | biotin <=> dethiobiotin + sulfur | cytosol | 2.8.1.6 | - | -
biotin synthase | dethiobiotin + 2 S-adenosyl-L-methionine + sulfur => biotin + 2 deoxyadenosine + 2 L-methionine | cytosol | 2.8.1.6 | - | -
ATP:biotin adenylyltransferase | ATP + biotin => biotinyl-5'-AMP + diphosphate | cytosol | 6.3.4.9, 6.3.4.10, 6.3.4.11, 6.3.4.15 | - | -
biotinyl-5'-AMP:apo-[carboxylase] ligase (AMP-forming) | apo-[carboxylase] + biotinyl-5'-AMP => AMP + holo-[carboxylase] | cytosol | 6.3.4.9, 6.3.4.10, 6.3.4.11, 6.3.4.15 | - | -
spontaneous conversion | H2O + holo-[carboxylase] => apo-[carboxylase] + biotin | cytosol | - | - | -
spontaneous conversion | S-adenosyl-4-methylthio-2-oxobutanoate => 2-oxy-but-3-enoate + 5'-S-methyl-5'-thioadenosine | cytosol | - | - | -

Subsystem: Biotin metabolism